Carbon fixation pathways in prokaryotes - Cedecea lapagei
KEGG pathway clap00720
Organism: Cedecea lapagei (Prokaryotes > Bacteria > Enterobacteria > Cedecea)
Projected from a reference pathway through KEGG orthologs, so not all of it need apply to this organism.
Class: Metabolism > Energy metabolism

Phosphate acetyltransferase-acetate kinase pathway, acetyl-CoA => acetate (module M00579, complete in this genome)
(1) Acetyl-CoA <=> Acetyl phosphate. Acetyl-CoA + Orthophosphate <=> CoA + Acetyl phosphate (R00230, EC 2.3.1.8). Catalysed by phosphate acetyltransferase: pta (NCTC11466_01296).
(2) Acetyl phosphate <=> Acetate. ATP + Acetate <=> ADP + Acetyl phosphate (R00315, EC 2.7.2.1). Catalysed by acetate kinase: ackA (NCTC11466_01297).

Reductive citrate cycle (Arnon-Buchanan cycle) (module M00173, partly present)
(1) Acetyl-CoA => Pyruvate. 2 Reduced ferredoxin + Acetyl-CoA + CO2 + 2 H+ <=> 2 Oxidized ferredoxin + Pyruvate + CoA (R01196, EC 1.2.7.1). Catalysed by pyruvate-ferredoxin/flavodoxin oxidoreductase: porA (NCTC11466_02149). Alternatively: Pyruvate + CoA + Oxidized flavodoxin <=> Acetyl-CoA + CO2 + Reduced flavodoxin (R10866, EC 1.2.8.1). Catalysed by pyruvate-ferredoxin/flavodoxin oxidoreductase: porA.
(2) Pyruvate => Phosphoenolpyruvate. ATP + Pyruvate + H2O <=> AMP + Phosphoenolpyruvate + Orthophosphate (R00199, EC 2.7.9.2). Catalysed by pyruvate, water dikinase: ppsA (NCTC11466_02624).
(3) Phosphoenolpyruvate => Oxaloacetate. Orthophosphate + Oxaloacetate <=> H2O + Phosphoenolpyruvate + CO2 (R00345, EC 4.1.1.31). Catalysed by phosphoenolpyruvate carboxylase: ppc (NCTC11466_04481).
(4) Oxaloacetate => (S)-Malate. (S)-Malate + NAD+ <=> Oxaloacetate + NADH + H+ (R00342, EC 1.1.1.37). Catalysed by malate dehydrogenase: mdh (NCTC11466_00310).
(5) (S)-Malate <=> Fumarate. (S)-Malate <=> Fumarate + H2O (R01082, EC 4.2.1.2). Catalysed by fumarate hydratase D: NCTC11466_02720; fumarate hydratase, class I: fumA_1 (NCTC11466_02538), fumA_2 (NCTC11466_03609); fumarate hydratase, class II: fumC (NCTC11466_02537).
(6) Fumarate <=> Succinate. Quinone + Succinate <=> Hydroquinone + Fumarate (R02164, EC 1.3.5.1). Catalysed by succinate dehydrogenase flavoprotein subunit: sdhA (NCTC11466_03251); succinate dehydrogenase iron-sulfur subunit: sdhB (NCTC11466_03250); succinate dehydrogenase cytochrome b subunit: sdhC (NCTC11466_03253); succinate dehydrogenase membrane anchor subunit: sdhD (NCTC11466_03252); succinate dehydrogenase flavoprotein subunit: frdA (NCTC11466_04156); succinate dehydrogenase iron-sulfur subunit: frdB (NCTC11466_04157); succinate dehydrogenase subunit C: frdC (NCTC11466_04158); succinate dehydrogenase subunit D: frdD (NCTC11466_04159). Alternatively: Succinate + NAD+ <=> Fumarate + NADH + H+ (R00402, EC 1.3.1.6). Catalysed by fumarate reductase (NADH): fccA (NCTC11466_03607).
(7) Succinate => Succinyl-CoA. ATP + Succinate + CoA <=> ADP + Orthophosphate + Succinyl-CoA (R00405, EC 6.2.1.5). Catalysed by succinyl-CoA synthetase alpha subunit: sucD (NCTC11466_03246); succinyl-CoA synthetase beta subunit: sucC (NCTC11466_03247).
(8) Succinyl-CoA => 2-Oxoglutarate. Reaction R01197. No gene is listed for this step.
(9) 2-Oxoglutarate => Isocitrate. Isocitrate + NADP+ <=> 2-Oxoglutarate + CO2 + NADPH + H+ (R00267, EC 1.1.1.42). Catalysed by isocitrate dehydrogenase: icd (NCTC11466_02748).
(10) Isocitrate => cis-Aconitate. Isocitrate <=> cis-Aconitate + H2O (R01900, EC 4.2.1.3). Catalysed by aconitate hydratase 2 / 2-methylisocitrate dehydratase: acnB (NCTC11466_03803); aconitate hydratase A / 2-methylisocitrate dehydratase: acnA (NCTC11466_01902).
(11) cis-Aconitate => Citrate. Citrate <=> cis-Aconitate + H2O (R01325, EC 4.2.1.3). Catalysed by aconitate hydratase 2 / 2-methylisocitrate dehydratase: acnB; aconitate hydratase A / 2-methylisocitrate dehydratase: acnA.
(12) Citrate => (3S)-Citryl-CoA. Reaction R01322. No gene is listed for this step.
(13) (3S)-Citryl-CoA => Oxaloacetate + Acetyl-CoA. Reaction R00354. No gene is listed for this step.

Further reactions
  Acetyl-CoA => Malonyl-CoA. ATP + Acetyl-CoA + HCO3- <=> ADP + Orthophosphate + Malonyl-CoA (R00742, EC 6.4.1.2). Catalysed by acetyl-CoA carboxylase, biotin carboxylase subunit: accC_1 (NCTC11466_00287); acetyl-CoA carboxylase carboxyl transferase subunit alpha: accA (NCTC11466_03742); acetyl-CoA carboxylase carboxyl transferase subunit beta: accD_1 (NCTC11466_01269); acetyl-CoA carboxylase biotin carboxyl carrier protein: accB (NCTC11466_00288).
  CO2 => Formate. CO2 + Hydrogen <=> Formate (R12754, EC 1.17.98.5). Catalysed by formate dehydrogenase (hydrogenase) / hydrogen-dependent carbon dioxide reductase: fdhF_2 (NCTC11466_02884), fdhF_3 (NCTC11466_04247), fdhF_4 (NCTC11466_04668).
  10-Formyltetrahydrofolate => 5,10-Methenyltetrahydrofolate. 5,10-Methenyltetrahydrofolate + H2O <=> 10-Formyltetrahydrofolate + H+ (R01655, EC 3.5.4.9). Catalysed by methylenetetrahydrofolate dehydrogenase (NADP+) / methenyltetrahydrofolate cyclohydrolase: folD (NCTC11466_03342).
  5,10-Methenyltetrahydrofolate => 5,10-Methylenetetrahydrofolate. 5,10-Methylenetetrahydrofolate + NADP+ <=> 5,10-Methenyltetrahydrofolate + NADPH (R01220, EC 1.5.1.5). Catalysed by methylenetetrahydrofolate dehydrogenase (NADP+) / methenyltetrahydrofolate cyclohydrolase: folD.
  5,10-Methylenetetrahydrofolate => 5-Methyltetrahydrofolate. 5-Methyltetrahydrofolate + NAD+ <=> 5,10-Methylenetetrahydrofolate + NADH + H+ (R07168, EC 1.5.1.54). Catalysed by methylenetetrahydrofolate reductase (NADH): metF (NCTC11466_04483).
  Acetate => Acetyl-CoA. ATP + Acetate + CoA <=> AMP + Diphosphate + Acetyl-CoA (R00235, EC 6.2.1.1). Catalysed by acetyl-CoA synthetase: acs (NCTC11466_04249).

Other genes on the map
  [EC:4.2.1.2]

Modules complete in this genome
  Phosphate acetyltransferase-acetate kinase pathway, acetyl-CoA => acetate (M00579)
